Organism: Schaedlerella arabinosiphila. Proteins placed by automatic annotation (unreviewed entries).

Sub-pathway: N(2)-acetyl-L-ornithine from L-glutamate
Step 1 of 4: amino-acid N-acetyltransferase (EC 2.3.1.1); glutamate N-acetyltransferase (EC 2.3.1.35). Genes: argJ (EBB54_12860, A0A3R8JV72)
  L-glutamate + acetyl-CoA = N-acetyl-L-glutamate + CoA + H(+) [RHEA:24292]
  N(2)-acetyl-L-ornithine + L-glutamate = N-acetyl-L-glutamate + L-ornithine [RHEA:15349]
Step 2 of 4: acetylglutamate kinase (EC 2.7.2.8). Genes: argB (EBB54_12855, N2AGR2)
  N-acetyl-L-glutamate + ATP = N-acetyl-L-glutamyl 5-phosphate + ADP [RHEA:14629]
Step 3 of 4: N-acetyl-gamma-glutamyl-phosphate reductase (EC 1.2.1.38). Genes: argC (EBB54_12870, A0A426DHD1)
  N-acetyl-L-glutamate 5-semialdehyde + phosphate + NADP(+) = N-acetyl-L-glutamyl 5-phosphate + NADPH + H(+) [RHEA:21588]
Step 4 of 4: acetylornithine transaminase (EC 2.6.1.11). Genes: argD (EBB54_12850, A0A426DHQ1)
  N(2)-acetyl-L-ornithine + 2-oxoglutarate = N-acetyl-L-glutamate 5-semialdehyde + L-glutamate [RHEA:18049]

Sub-pathway: carbamoyl phosphate from bicarbonate
Step 1 of 1: carbamoyl-phosphate synthase (glutamine-hydrolyzing) (EC 6.3.5.5). Genes: carA (EBB54_08820, A0A3R8LE53)
  hydrogencarbonate + L-glutamine + 2 ATP + H2O = carbamoyl phosphate + L-glutamate + 2 ADP + phosphate + 2 H(+) [RHEA:18633]
  L-glutamine + H2O = L-glutamate + NH4(+) [RHEA:15889]
Step 1 of 1: carbamoyl-phosphate synthase (glutamine-hydrolyzing) (EC 6.3.5.5); carbamoyl-phosphate synthase (ammonia) (EC 6.3.4.16). Genes: carB (EBB54_08815, A0A3R8KYY5)
  hydrogencarbonate + L-glutamine + 2 ATP + H2O = carbamoyl phosphate + L-glutamate + 2 ADP + phosphate + 2 H(+) [RHEA:18633]
  hydrogencarbonate + NH4(+) + 2 ATP = carbamoyl phosphate + 2 ADP + phosphate + 2 H(+) [RHEA:18029]

Sub-pathway: L-arginine from L-ornithine and carbamoyl phosphate
Step 2 of 3: argininosuccinate synthase (EC 6.3.4.5). Genes: argG (EBB54_10550, N2AMD2)
  L-citrulline + L-aspartate + ATP = 2-(N(omega)-L-arginino)succinate + AMP + diphosphate + H(+) [RHEA:10932]
Step 3 of 3: argininosuccinate lyase (EC 4.3.2.1). Genes: argH (EBB54_13795, A0A3R8JNA8)
  2-(N(omega)-L-arginino)succinate = fumarate + L-arginine [RHEA:24020]

Not placed at a step:
Other members. Genes: argR (EBB54_10760, N2AMX5)

Pathway: L-arginine biosynthesis (amino-acid biosynthesis) in Schaedlerella arabinosiphila.
